Pathway: Fluorobenzoate degradation - Klebsiella planticola
KEGG pathway rpln00364
Organism: Klebsiella planticola (Prokaryotes > Bacteria > Enterobacteria > Klebsiella)
Projected from a reference pathway through KEGG orthologs, so not all of it need apply to this organism.
Class: Metabolism > Xenobiotics biodegradation and metabolism

Reactions:
- 2-Fluorobenzoate => 2-Fluorocyclohexadiene-cis,cis-1,2-diol-1-carboxylate. 2-Fluorobenzoate + NADH + H+ + Oxygen <=> 2-Fluorocyclohexadiene-cis,cis-1,2-diol-1-carboxylate + NAD+ (R08100, EC 1.14.12.10). Catalysed by benzoate/toluate 1,2-dioxygenase subunit alpha: B1209_13875; benzoate/toluate 1,2-dioxygenase subunit beta: B1209_13870; benzoate/toluate 1,2-dioxygenase reductase component: B1209_13865.
- 2-Fluorobenzoate => 6-Fluorocyclohexadiene-cis,cis-1,2-diol-1-carboxylate. 2-Fluorobenzoate + NADH + H+ + Oxygen <=> 6-Fluorocyclohexadiene-cis,cis-1,2-diol-1-carboxylate + NAD+ (R08101, EC 1.14.12.10). Catalysed by benzoate/toluate 1,2-dioxygenase subunit alpha: B1209_13875; benzoate/toluate 1,2-dioxygenase subunit beta: B1209_13870; benzoate/toluate 1,2-dioxygenase reductase component: B1209_13865.
- 3-Fluorocatechol => 2-Fluoro-cis,cis-muconate. 3-Fluorocatechol + Oxygen <=> 2-Fluoro-cis,cis-muconate (R08114, EC 1.13.11.1). Catalysed by catechol 1,2-dioxygenase: B1209_13880.
- 4-Fluorocatechol => 3-Fluoro-cis,cis-muconate. 4-Fluorocatechol + Oxygen <=> 3-Fluoro-cis,cis-muconate (R08115, EC 1.13.11.1). Catalysed by catechol 1,2-dioxygenase: B1209_13880.
- 3-Fluoro-cis,cis-muconate <=> 4-Fluoromuconolactone (R08116, EC 5.5.1.1). Catalysed by muconate cycloisomerase: B1209_13890.
- 3-Fluorobenzoate => 3-Fluorocyclohexadiene-cis,cis-1,2-diol-1-carboxylate. 3-Fluorobenzoate + NADH + Oxygen + H+ <=> 3-Fluorocyclohexadiene-cis,cis-1,2-diol-1-carboxylate + NAD+ (R08108, EC 1.14.12.10). Catalysed by benzoate/toluate 1,2-dioxygenase subunit alpha: B1209_13875; benzoate/toluate 1,2-dioxygenase subunit beta: B1209_13870; benzoate/toluate 1,2-dioxygenase reductase component: B1209_13865.
- 3-Fluorocyclohexadiene-cis,cis-1,2-diol-1-carboxylate => 3-Fluorocatechol. 3-Fluorocyclohexadiene-cis,cis-1,2-diol-1-carboxylate + NAD+ <=> 3-Fluorocatechol + NADH + CO2 + H+ (R08111, EC 1.3.1.25). Catalysed by dihydroxycyclohexadiene carboxylate dehydrogenase: benD (B1209_13860).
- 3-Fluorobenzoate => 5-Fluorocyclohexadiene-cis,cis-1,2-diol-1-carboxylate. 3-Fluorobenzoate + NADH + H+ + Oxygen <=> 5-Fluorocyclohexadiene-cis,cis-1,2-diol-1-carboxylate + NAD+ (R08109, EC 1.14.12.10). Catalysed by benzoate/toluate 1,2-dioxygenase subunit alpha: B1209_13875; benzoate/toluate 1,2-dioxygenase subunit beta: B1209_13870; benzoate/toluate 1,2-dioxygenase reductase component: B1209_13865.
- 5-Fluorocyclohexadiene-cis,cis-1,2-diol-1-carboxylate => 4-Fluorocatechol. 5-Fluorocyclohexadiene-cis,cis-1,2-diol-1-carboxylate + NAD+ <=> 4-Fluorocatechol + NADH + CO2 + H+ (R08112, EC 1.3.1.25). Catalysed by dihydroxycyclohexadiene carboxylate dehydrogenase: benD.
- 4-Fluorobenzoate => 4-Fluorocyclohexadiene-cis,cis-1,2-diol-1-carboxylate. 4-Fluorobenzoate + NADH + H+ + Oxygen <=> 4-Fluorocyclohexadiene-cis,cis-1,2-diol-1-carboxylate + NAD+ (R08110, EC 1.14.12.10). Catalysed by benzoate/toluate 1,2-dioxygenase subunit alpha: B1209_13875; benzoate/toluate 1,2-dioxygenase subunit beta: B1209_13870; benzoate/toluate 1,2-dioxygenase reductase component: B1209_13865.
- 4-Fluorocyclohexadiene-cis,cis-1,2-diol-1-carboxylate => 4-Fluorocatechol. 4-Fluorocyclohexadiene-cis,cis-1,2-diol-1-carboxylate + NAD+ <=> 4-Fluorocatechol + NADH + CO2 + H+ (R08113, EC 1.3.1.25). Catalysed by dihydroxycyclohexadiene carboxylate dehydrogenase: benD.
